Base excision repair - Luteibacter aegosomatissinici
KEGG pathway laeo03410
Organism: Luteibacter aegosomatissinici (Prokaryotes > Bacteria > other Gammaproteobacteria > Luteibacter)
Genes are placed on KEGG's reference pathway by orthology. The organism may not use every step.
Only part of this genome's gene assignments is listed here.
Class: Genetic Information Processing > Replication and repair

[Genes]
* L2Y97_11210: DNA-3-methyladenine glycosylase I [K01246; EC 3.2.2.20]
* L2Y97_19860: DNA-3-methyladenine glycosylase I [K01246; EC 3.2.2.20]
* L2Y97_20910: DNA-3-methyladenine glycosylase I [K01246; EC 3.2.2.20]
* ligA (L2Y97_13655): DNA ligase (NAD+) [K01972; EC 6.5.1.2]
* polA (L2Y97_02690): DNA polymerase I [K02335; EC 2.7.7.7]
* mutY (L2Y97_16980): A/G-specific adenine glycosylase [K03575; EC 3.2.2.31]
* ung (L2Y97_01950): uracil-DNA glycosylase [K03648; EC 3.2.2.27]
* recJ (L2Y97_07760): single-stranded-DNA-specific exonuclease [K07462; EC 3.1.-.-]
* mutM (L2Y97_01800): formamidopyrimidine-DNA glycosylase [K10563; EC 3.2.2.23, 4.2.99.18]
* nth (L2Y97_08320): endonuclease III [K10773; EC 3.2.2.-, 4.2.99.18]
